L-methionine biosynthesis via de novo pathway in Avibacterium volantium

Class: Amino-acid biosynthesis. Proteins placed by automatic annotation (unreviewed entries).

Sub-pathway: L-homoserine from L-aspartate
Step 1 of 3: aspartate kinase (EC 2.7.2.4). Genes: lysC (NCTC3438_01875, A0A447SSN1)
  L-aspartate + ATP = 4-phospho-L-aspartate + ADP [RHEA:23776]
Step 1 of 3: aspartate kinase (EC 2.7.2.4); homoserine dehydrogenase (EC 1.1.1.3). Genes: thrA (NCTC3438_01070, A0A447SQ87)
  L-aspartate + ATP = 4-phospho-L-aspartate + ADP [RHEA:23776]
  L-homoserine + NAD(+) = L-aspartate 4-semialdehyde + NADH + H(+) [RHEA:15757]
  L-homoserine + NADP(+) = L-aspartate 4-semialdehyde + NADPH + H(+) [RHEA:15761]
Step 2 of 3: aspartate-semialdehyde dehydrogenase (EC 1.2.1.11). Genes: asd (NCTC3438_00481, A0A447SP52)
  L-aspartate 4-semialdehyde + phosphate + NADP(+) = 4-phospho-L-aspartate + NADPH + H(+) [RHEA:24284]

Sub-pathway: L-methionine from L-homocysteine (MetE route)
Step 1 of 1: 5-methyltetrahydropteroyltriglutamate--homocysteine S-methyltransferase (EC 2.1.1.14). Genes: metE_2 (NCTC3438_01721, A0A447SSC3)
  5-methyltetrahydropteroyltri-L-glutamate + L-homocysteine = tetrahydropteroyltri-L-glutamate + L-methionine [RHEA:21196]

Sub-pathway: L-methionine from L-homocysteine (MetH route)
Step 1 of 1: methionine synthase (EC 2.1.1.13). Genes: metH (NCTC3438_01600, A0A3S4HU00)
  (6S)-5-methyl-5,6,7,8-tetrahydrofolate + L-homocysteine = (6S)-5,6,7,8-tetrahydrofolate + L-methionine [RHEA:11172]

Sub-pathway: O-acetyl-L-homoserine from L-homoserine
Step 1 of 1: homoserine O-acetyltransferase (EC 2.3.1.31). Genes: metX (NCTC3438_01553, A0A447SRZ8)
  L-homoserine + acetyl-CoA = O-acetyl-L-homoserine + CoA [RHEA:13701]
